L-lysine biosynthesis via DAP pathway in Methylobacterium pseudosasicola

Class: Amino-acid biosynthesis. Proteins placed by automatic annotation (unreviewed entries).

Sub-pathway: (S)-tetrahydrodipicolinate from L-aspartate
Step 1 of 4: aspartate kinase (EC 2.7.2.4). Genes: SAMN05192568_100847 (A0A1I4JHG7)
  L-aspartate + ATP = 4-phospho-L-aspartate + ADP [RHEA:23776]
Step 2 of 4: aspartate-semialdehyde dehydrogenase (EC 1.2.1.11). Genes: asd (SAMN05192568_100861, A0A1I4JHI2)
  L-aspartate 4-semialdehyde + phosphate + NADP(+) = 4-phospho-L-aspartate + NADPH + H(+) [RHEA:24284]
Step 3 of 4: 4-hydroxy-tetrahydrodipicolinate synthase (EC 4.3.3.7). Genes: dapA (SAMN05192568_1020102, A0A1I4NFD9)
  L-aspartate 4-semialdehyde + pyruvate = (2S,4S)-4-hydroxy-2,3,4,5-tetrahydrodipicolinate + H2O + H(+) [RHEA:34171]
Step 4 of 4: 4-hydroxy-tetrahydrodipicolinate reductase (EC 1.17.1.8). Genes: dapB (SAMN05192568_100867, A0A1I4JI06)
  (S)-2,3,4,5-tetrahydrodipicolinate + NAD(+) + H2O = (2S,4S)-4-hydroxy-2,3,4,5-tetrahydrodipicolinate + NADH + H(+) [RHEA:35323]
  (S)-2,3,4,5-tetrahydrodipicolinate + NADP(+) + H2O = (2S,4S)-4-hydroxy-2,3,4,5-tetrahydrodipicolinate + NADPH + H(+) [RHEA:35331]

Sub-pathway: LL-2,6-diaminopimelate from (S)-tetrahydrodipicolinate (succinylase route)
Step 1 of 3: 2,3,4,5-tetrahydropyridine-2,6-dicarboxylate N-succinyltransferase (EC 2.3.1.117). Genes: dapD (SAMN05192568_103924, A0A1I4S280)
  (S)-2,3,4,5-tetrahydrodipicolinate + succinyl-CoA + H2O = (S)-2-succinylamino-6-oxoheptanedioate + CoA [RHEA:17325]
Step 3 of 3: succinyl-diaminopimelate desuccinylase (EC 3.5.1.18). Genes: dapE (SAMN05192568_104010, A0A1I4S5A6)
  N-succinyl-(2S,6S)-2,6-diaminopimelate + H2O = (2S,6S)-2,6-diaminopimelate + succinate [RHEA:22608]

Sub-pathway: DL-2,6-diaminopimelate from LL-2,6-diaminopimelate
Step 1 of 1: diaminopimelate epimerase (EC 5.1.1.7). Genes: dapF (SAMN05192568_102280, A0A1I4NY74)
  (2S,6S)-2,6-diaminopimelate = meso-2,6-diaminopimelate [RHEA:15393]

Sub-pathway: L-lysine from DL-2,6-diaminopimelate
Step 1 of 1: diaminopimelate decarboxylase (EC 4.1.1.20). Genes: lysA (SAMN05192568_101911, A0A1I4N196)
  meso-2,6-diaminopimelate + H(+) = L-lysine + CO2 [RHEA:15101]
